Organism: Vicia faba var. faba

Inferred computationally, by protein orthology, from the curated rice pathway; names of forms and residue numbers follow that pathway's proteins.

Steps, following the curated links (steps without a link are placed after those that make their inputs):

Step 1. Tryptophan aminotransferase
Inputs: 2OG + L-Trp
Outputs: L-Glu + indole-3-pyruvate
Compartment: cytosol
Catalysed by: Homologues of Tryptophan aminotransferase (LOC_OS05G07720.1), L-tryptophan:2-oxoglutarate transaminase activity (EC 2.6.1.27)
Where:
  2OG = 2-oxoglutarate(2-)
  L-Trp = L-tryptophan zwitterion
  L-Glu = L-glutamate(1-)
  indole-3-pyruvate = 3-(indol-3-yl)pyruvic acid
  Homologues of Tryptophan aminotransferase (LOC_OS05G07720.1) = any of Vfaba.Hedin2.R1.4g154520, Vfaba.Hedin2.R1.2g090320, Vfaba.Hedin2.R1.1g305320, Vfaba.Hedin2.R1.1g305360
Followed by: step 2

Step 2. Indole-3-pyruvate decarboxylase
Inputs: indole-3-pyruvate
Outputs: CO2 + indole acetaldehyde
Compartment: cytosol
Catalysed by: Indole-3-pyruvic acid decarboxylase, indolepyruvate decarboxylase activity (EC 4.1.1.74)
Where:
  indole acetaldehyde = indol-3-ylacetaldehyde
  Indole-3-pyruvic acid decarboxylase = any of Homologues of Indole-3-pyruvic acid decarboxylase (LOC_OS07G49250.1), Homologues of tartronate-semialdehyde synthase
  Homologues of Indole-3-pyruvic acid decarboxylase (LOC_OS07G49250.1) = any of Vfaba.Hedin2.R1.2g252200, Vfaba.Hedin2.R1.2g252120, Vfaba.Hedin2.R1.2g252160, Vfaba.Hedin2.R1.2g252080, Vfaba.Hedin2.R1.5g050000
  Homologues of tartronate-semialdehyde synthase = any of Vfaba.Hedin2.R1.2g252200, Vfaba.Hedin2.R1.2g252120, Vfaba.Hedin2.R1.2g252160, Vfaba.Hedin2.R1.2g252080, Vfaba.Hedin2.R1.5g050000
Followed by: step 9

Step 3. indole-3-pyruvate+O2+NADPH+H+->indole-3-acetate+CO2+NADP++H2O
Inputs: indole-3-pyruvate + O2 + NADPH + H+
Outputs: IAA + CO2 + NADP+ + H2O
Compartment: cytosol
Where:
  IAA = indole-3-acetic acid

Step 4. L-tryptophan+NADPH+O2->indole-3-acetaldoxime+CO2+NADP++H2O
Inputs: L-Trp + NADPH + H+ + O2
Outputs: indole-3-acetaldoxime + CO2 + NADP+ + H2O
Compartment: cytosol
Catalysed by: Homologues of Tryptophan monooxygenase (LOC_OS04G08828.1), tryptophan N-monooxygenase activity (EC 1.14.14.156)
Where:
  indole-3-acetaldoxime = indol-3-ylacetaldehyde oxime
  Homologues of Tryptophan monooxygenase (LOC_OS04G08828.1) = any of Vfaba.Hedin2.R1.2g062960, Vfaba.Hedin2.R1.2g063240, Vfaba.Hedin2.R1.2g063280, Vfaba.Hedin2.R1.2g063080, Vfaba.Hedin2.R1.2g063360, Vfaba.Hedin2.R1.2g063320
Followed by: step 5, step 9

Step 5. indole-3-acetaldoxime->indole-3-acetonitrile+H2O
Inputs: indole-3-acetaldoxime
Outputs: indole-3-acetonitrile + H2O
Compartment: cytosol
Catalysed by: Homologues of Indole-3-acetaldoxime dehydratase (LOC_OS01G12750.1), indoleacetaldoxime dehydratase activity (EC 4.8.1.3)
Where:
  Homologues of Indole-3-acetaldoxime dehydratase (LOC_OS01G12750.1) = any of Vfaba.Hedin2.R1.2g088920, Vfaba.Hedin2.R1.4g152520
Followed by: step 6

Step 6. indole-3-acetonitrile+H2O->ammonia+indole-3-acetate
Inputs: indole-3-acetonitrile + H2O
Outputs: NH3 + IAA
Compartment: cytosol
Catalysed by: Vfaba.Hedin2.R1.6g020400, nitrilase activity (EC 3.5.5.1)

Step 7. Aromatic-L-amino-acid decarboxylase
Inputs: L-Trp
Outputs: CO2 + tryptamine
Compartment: cytosol
Catalysed by: Homologues of Tryptophan decarboxylase (LOC_OS07G25590.1), aromatic-L-amino-acid decarboxylase activity (EC 4.1.1.28)
Where:
  Homologues of Tryptophan decarboxylase (LOC_OS07G25590.1) = any of Vfaba.Hedin2.R1.5g128280, Vfaba.Hedin2.R1.5g128360, Vfaba.Hedin2.R1.5g128320
Followed by: step 8, step 10
Leads on, in another pathway, to: Strictosidine synthase

Step 8. tryptamine+H2O+O2->ammonia+indole acetaldehyde+H2O2
Inputs: tryptamine + H2O + O2
Outputs: NH3 + indole acetaldehyde + H2O2
Compartment: cytosol
Catalysed by: Homologues of Amine oxidase, primary methylamine oxidase activity (EC 1.4.3.21)
Where:
  Homologues of Amine oxidase = any of Vfaba.Hedin2.R1.3g146280, Vfaba.Hedin2.R1.4g186200, Vfaba.Hedin2.R1.4g186640, Vfaba.Hedin2.R1.3g146240
Followed by: step 9

Step 9. Indole-3-acetaldehyde oxidase
Inputs: indole acetaldehyde + O2 + H2O
Outputs: IAA + H2O2
Compartment: cytosol
Catalysed by: Homologues of Indole-3-acetaldehyde oxidase (LOC_OS07G18120.1), indole-3-acetaldehyde oxidase activity (EC 1.2.3.7)
Where:
  Homologues of Indole-3-acetaldehyde oxidase (LOC_OS07G18120.1) = any of Vfaba.Hedin2.R1.1g260240, Vfaba.Hedin2.R1.1g260120, Vfaba.Hedin2.R1.1g260200

Step 10. tryptamine+O2+NADPH->N-hydroxyl-tryptamine+H2O+NADP+
Inputs: tryptamine + O2 + NADPH + H+
Outputs: N-hydroxyl-tryptamine + H2O + NADP+
Compartment: cytosol
Catalysed by: YUCCA like, oxidoreductase activity, acting on paired donors, with incorporation or reduction of molecular oxygen, NAD(P)H as one donor, and incorporation of one atom of oxygen (EC 1.14.13)
Where:
  YUCCA like = any of Vfaba.Hedin2.R1.3g202800, Homologues of flavin monooxygenase (LOC_OS01G53200.1)
  Homologues of flavin monooxygenase (LOC_OS01G53200.1) = any of Vfaba.Hedin2.R1.1g158440, Vfaba.Hedin2.R1.3g197560, Vfaba.Hedin2.R1.2g192080

Participating genes (32): Vfaba.Hedin2.R1.1g158440, Vfaba.Hedin2.R1.1g260120, Vfaba.Hedin2.R1.1g260200, Vfaba.Hedin2.R1.1g260240, Vfaba.Hedin2.R1.1g305320, Vfaba.Hedin2.R1.1g305360, Vfaba.Hedin2.R1.2g062960, Vfaba.Hedin2.R1.2g063080, Vfaba.Hedin2.R1.2g063240, Vfaba.Hedin2.R1.2g063280, Vfaba.Hedin2.R1.2g063320, Vfaba.Hedin2.R1.2g063360, Vfaba.Hedin2.R1.2g088920, Vfaba.Hedin2.R1.2g090320, Vfaba.Hedin2.R1.2g192080, Vfaba.Hedin2.R1.2g252080, Vfaba.Hedin2.R1.2g252120, Vfaba.Hedin2.R1.2g252160, Vfaba.Hedin2.R1.2g252200, Vfaba.Hedin2.R1.3g146240, Vfaba.Hedin2.R1.3g146280, Vfaba.Hedin2.R1.3g197560, Vfaba.Hedin2.R1.3g202800, Vfaba.Hedin2.R1.4g152520, Vfaba.Hedin2.R1.4g154520, Vfaba.Hedin2.R1.4g186200, Vfaba.Hedin2.R1.4g186640, Vfaba.Hedin2.R1.5g050000, Vfaba.Hedin2.R1.5g128280, Vfaba.Hedin2.R1.5g128320, Vfaba.Hedin2.R1.5g128360, Vfaba.Hedin2.R1.6g020400

Name of the pathway: IAA biosynthesis I
Plant Reactome R-VFA-1119486; GO: obsolete indoleacetic acid biosynthetic process via tryptophan (GO:0009848)

Part of: Hormone signaling, transport, and metabolism